# Cell wall organisation > cell wall proteins > expansin activities > beta-class expansin

Organism: Avicennia marina
Source: MapMan bin assignment (PLAZA 5.0)

Genes assigned to this bin (1):
- MSTRG.14356

Identifier: 21.4.2.3
Parent bin: Cell wall organisation > cell wall proteins > expansin activities
